One subsystem of Gut microbiome atlas model msp_1421, a genome-scale metabolic model of unclassified Holdemanella (metagenomic species pangenome msp_1421): 5 reactions.
The model file names no subsystems; reactions are grouped by the subsystem or pathway that their identifiers have in BiGG, VMH, KEGG or MetaCyc, so a group may be only a fragment of its pathway.

- CTP + Phosphocholine <=> PPi + CDPcholine in the cytosol. CTP:choline-phosphate cytidylyltransferase (EC 2.7.7.15), no gene assigned.
- 2 Phosphatidylglycerol <=> Glycerol + Cardiolipin in the cytosol. cardiolipin synthase (EC 2.7.8.-), no gene assigned.
- NADH + H+ + Glycerone-phosphate => NAD + Glycerol-3-phosphate in the cytosol. sn-Glycerol-3-phosphate:NAD+ 2-oxidoreductase (EC 1.1.1.8, 1.1.1.94, 1.1.1.261), no gene assigned.
- FAD + Glycerol-3-phosphate <=> Glycerone-phosphate + FADH2 in the cytosol. sn-Glycerol-3-phosphate:(acceptor) 2-oxidoreductase (EC 1.1.99.5), no gene assigned.
- Glycerol-3-phosphate + CDP-diacylglycerol => CMP + Phosphatidylglycerophosphate in the cytosol. CDPdiacylglycerol:sn-glycerol-3-phosphate 3-phosphatidyltransferase (EC 2.7.8.5), no gene assigned.

Subsystem: Glycerophospholipid metabolism